XMP biosynthesis via de novo pathway in Hoylesella shahii DSM 15611 = JCM 12083

Class: Purine metabolism. Proteins placed by automatic annotation (unreviewed entries).

Sub-pathway: XMP from IMP
Step 1 of 1: IMP dehydrogenase (EC 1.1.1.205). Genes: guaB (EJ73_01363, A0A318HUD7)
  IMP + NAD(+) + H2O = XMP + NADH + H(+) [RHEA:11708]
